[NiFe] hydrogenase maturation in Aestuariivirga litoralis

Class: Protein modification. Proteins placed by automatic annotation (unreviewed entries).

Member. Genes: hypF (DK847_11695, A0A2W2AV26)
  C-terminal L-cysteinyl-[HypE protein] + carbamoyl phosphate + ATP + H2O = C-terminal S-carboxamide-L-cysteinyl-[HypE protein] + AMP + phosphate + diphosphate + H(+) [RHEA:55636]
